A KEGG organism pathway
Organism: Borrelia puertoricensis (Prokaryotes > Bacteria > Spirochaetota > Borrelia)
The steps and any description are KEGG's general ones. This genome's genes are matched to them by orthology.

Reaction sequence 1 (genes listed for only part of it):
Step 1: alpha-D-Glucose => alpha-D-Glucose 6-phosphate. Reaction R01786 or R02189. No gene is listed for this step.
Step 2: alpha-D-Glucose 6-phosphate <=> D-Glucose 1-phosphate. D-Glucose 1-phosphate <=> alpha-D-Glucose 6-phosphate (R00959, EC 5.4.2.2). Catalysed by phosphoglucomutase: bpuSUM_000006, bpuSUM_000863, bpuSUM_001467.
Step 3: D-Glucose 1-phosphate <=> UDP-glucose. UTP + D-Glucose 1-phosphate <=> Diphosphate + UDP-glucose (R00289, EC 2.7.7.9). Catalysed by UTP--glucose-1-phosphate uridylyltransferase: bpuSUM_000203, bpuSUM_001816.

Reaction sequence 2 (genes listed for only part of it):
Step 1: D-Fructose 6-phosphate <=> D-Mannose 6-phosphate. D-Mannose 6-phosphate <=> D-Fructose 6-phosphate (R00772, EC 5.3.1.8). Catalysed by mannose-6-phosphate isomerase: manA (bpuSUM_000400).
Step 2: D-Mannose 6-phosphate <=> D-Mannose 1-phosphate (R01818, EC 5.4.2.8). Catalysed by phosphomannomutase: bpuSUM_000849.
Step 3: D-Mannose 1-phosphate <=> GDP-mannose. Reaction R00885. No gene is listed for this step.

Further reactions:
  UDP-N-acetyl-alpha-D-glucosamine => UDP-N-acetyl-3-(1-carboxyvinyl)-D-glucosamine. Phosphoenolpyruvate + UDP-N-acetyl-alpha-D-glucosamine <=> UDP-N-acetyl-3-(1-carboxyvinyl)-D-glucosamine + Orthophosphate (R00660, EC 2.5.1.7). Catalysed by UDP-N-acetylglucosamine 1-carboxyvinyltransferase: murA (bpuSUM_000475).
  UDP-N-acetyl-3-(1-carboxyvinyl)-D-glucosamine => UDP-N-acetylmuramate. UDP-N-acetylmuramate + NAD+ <=> UDP-N-acetyl-3-(1-carboxyvinyl)-D-glucosamine + NADH + H+ (R03191, EC 1.3.1.98). Catalysed by UDP-N-acetylmuramate dehydrogenase: bpuSUM_000600.
  UDP-N-acetyl-3-(1-carboxyvinyl)-D-glucosamine => UDP-N-acetylmuramate. UDP-N-acetylmuramate + NADP+ <=> UDP-N-acetyl-3-(1-carboxyvinyl)-D-glucosamine + NADPH + H+ (R03192, EC 1.3.1.98). Catalysed by UDP-N-acetylmuramate dehydrogenase: bpuSUM_000600.
  UDP-glucuronate <=> UDP-D-galacturonate (R01385, EC 5.1.3.6). Catalysed by UDP-glucuronate 4-epimerase: bpuSUM_000441.
  D-Glucosamine 6-phosphate => D-Fructose 6-phosphate. D-Glucosamine 6-phosphate + H2O <=> D-Fructose 6-phosphate + Ammonia (R00765, EC 3.5.99.6). Catalysed by glucosamine-6-phosphate deaminase: bpuSUM_000149.
  N-Acetyl-D-mannosamine 6-phosphate <=> N-Acetyl-D-glucosamine 6-phosphate. N-Acetyl-D-glucosamine 6-phosphate <=> N-Acetyl-D-mannosamine 6-phosphate (R02087, EC 5.1.3.9). Catalysed by N-acylglucosamine-6-phosphate 2-epimerase: bpuSUM_000650.
  N-Acetyl-D-glucosamine 6-phosphate => D-Glucosamine 6-phosphate. N-Acetyl-D-glucosamine 6-phosphate + H2O <=> D-Glucosamine 6-phosphate + Acetate (R02059, EC 3.5.1.25). Catalysed by N-acetylglucosamine-6-phosphate deacetylase: nagA (bpuSUM_000148).
  N-Acetyl-D-glucosamine => N-Acetyl-D-glucosamine 6-phosphate. Protein N(pi)-phospho-L-histidine + N-Acetyl-D-glucosamine <=> Protein histidine + N-Acetyl-D-glucosamine 6-phosphate (R05199, EC 2.7.1.193). Catalysed by sugar PTS system EIIA component: crr (bpuSUM_000561); N-acetylglucosamine PTS system EIICBA or EIICB component: bpuSUM_000839.
  Chitobiose => N-Acetyl-D-glucosamine. Chitobiose + H2O <=> 2 N-Acetyl-D-glucosamine (R00022, EC 3.2.1.52). Catalysed by beta-N-acetylhexosaminidase: bpuSUM_000625, bpuSUM_001566, bpuSUM_001815.
  N-Acetylmuramate => N-Acetylmuramic acid 6-phosphate. N-Acetylmuramate + Protein N(pi)-phospho-L-histidine <=> N-Acetylmuramic acid 6-phosphate + Protein histidine (R08559, EC 2.7.1.192). Catalysed by sugar PTS system EIIA component: crr.
  alpha-D-Glucose 6-phosphate <=> beta-D-Fructose 6-phosphate (R02740, EC 5.3.1.9). Catalysed by glucose-6-phosphate isomerase: bpuSUM_000736.
  alpha-D-Glucose 6-phosphate <=> D-Fructose 6-phosphate (R13199, EC 5.3.1.9). Catalysed by glucose-6-phosphate isomerase: bpuSUM_000736.
  D-Glucose => alpha-D-Glucose 6-phosphate. Protein N(pi)-phospho-L-histidine + D-Glucose <=> Protein histidine + alpha-D-Glucose 6-phosphate (R02738, EC 2.7.1.199). Catalysed by sugar PTS system EIIA component: crr; maltose/glucose PTS system EIICB component: bpuSUM_000116, bpuSUM_000651, bpuSUM_001829, bpuSUM_001830.

Name of this pathway: Amino sugar and nucleotide sugar metabolism - Borrelia puertoricensis
KEGG pathway bpur00520
Class: Metabolism > Glycan biosynthesis and metabolism
